Lipopolysaccharide biosynthesis in Costertonia aggregata

Class: Bacterial outer membrane biogenesis. Proteins placed by automatic annotation (unreviewed entries).

Member: 3-deoxy-8-phosphooctulonate synthase (EC 2.5.1.55). Genes: kdsA (HYG79_12660, A0A7H9ARS9)
  D-arabinose 5-phosphate + phosphoenolpyruvate + H2O = 3-deoxy-alpha-D-manno-2-octulosonate-8-phosphate + phosphate [RHEA:14053]
